Organism: Prasinoderma coloniale
Source: MapMan bin assignment (PLAZA 5.0)

Peroxisomal (1):
PRCOL_00005045

MapMan bin: Photosynthesis > photorespiration > hydroxypyruvate reductase activities
Identifier: 1.3.6
Parent bin: Photosynthesis > photorespiration
Child terms with annotated genes: Photosynthesis > photorespiration > hydroxypyruvate reductase activities > peroxisomal hydroxypyruvate reductase (HPR1) (1)
